Cellular respiration > tricarboxylic acid cycle > succinate dehydrogenase complex > components > component SDH7
Ceratophyllum demersum, MapMan bin assignment (PLAZA 5.0)

Identifier: 2.3.6.1.7
Parent bin: Cellular respiration > tricarboxylic acid cycle > succinate dehydrogenase complex > components

Genes assigned to this bin (2):
- CDE10G1207
- CDE10G1084
